Glycolysis / Gluconeogenesis in unclassified Muribaculaceae (metagenomic species pangenome msp_0684)
Subsystem of Gut microbiome atlas model msp_0684, a genome-scale metabolic model of unclassified Muribaculaceae (metagenomic species pangenome msp_0684). It holds 17 reactions.
The model file names no subsystems; reactions are grouped by the subsystem or pathway that their identifiers have in BiGG, VMH, KEGG or MetaCyc, so a group may be only a fragment of its pathway.

1. Acetate:CoA ligase (AMP-forming) (rxn00175), EC 6.2.1.1
   ATP + CoA + Acetate + H+ -> PPi + AMP + Acetyl-CoA  (cytosol)

2. ATP:oxaloacetate carboxy-lyase (transphosphorylating) (rxn00247), EC 4.1.1.49
   ATP + Oxaloacetate + H+ -> ADP + CO2 + Phosphoenolpyruvate  (cytosol)

3. ATP:pyruvate O2-phosphotransferase (rxn00148), EC 2.7.1.40
   ADP + Phosphoenolpyruvate -> ATP + Pyruvate  (cytosol)

4. pyruvate:thiamin diphosphate acetaldehydetransferase (rxn00011), EC 1.2.4.1, 2.2.1.6, 4.1.1.1
   Pyruvate + TPP + H+ -> CO2 + 2-Hydroxyethyl-ThPP  (cytosol)

5. (S)-Lactate:NAD+ oxidoreductase (rxn00499), EC 1.1.1.27
   NADH + Pyruvate + H+ -> NAD + L-Lactate  (cytosol)

6. pyruvate:ferredoxin 2-oxidoreductase (CoA-acetylating) (rxn13974), EC 1.2.7.1
   CoA + Pyruvate + 2 Oxidizedferredoxin -> CO2 + Acetyl-CoA + 2 H+ + 2 Reducedferredoxin  (cytosol)

7. 2-Phospho-D-glycerate hydro-lyase (rxn00459), EC 4.2.1.11
   2-Phospho-D-glycerate <-> H2O + Phosphoenolpyruvate  (cytosol)

8. Ethanol:NAD+ oxidoreductase (rxn00543), EC 1.1.1.1, 1.1.1.71
   NAD + Ethanol <-> NADH + H+ + Acetaldehyde  (cytosol)

9. alpha-D-Glucose 1-phosphate 1,6-phosphomutase (rxn00704), EC 5.4.2.2, 5.4.2.5
   Glucose-1-phosphate <-> D-glucose-6-phosphate  (cytosol)

10. alpha-D-Glucose 6-phosphate ketol-isomerase (rxn01977), EC 5.1.3.15, 5.3.1.9
   D-glucose-6-phosphate <-> beta-D-Glucose 6-phosphate  (cytosol)

11. beta-D-Glucose 6-phosphate ketol-isomerase (rxn02380), EC 5.3.1.9
   beta-D-Glucose 6-phosphate <-> D-fructose-6-phosphate  (cytosol)

12. D-Glyceraldehyde-3-phosphate ketol-isomerase (rxn00747), EC 5.3.1.1
   Glyceraldehyde3-phosphate <-> Glycerone-phosphate  (cytosol)

13. D-Glyceraldehyde-3-phosphate:NAD+ oxidoreductase(phosphorylating) (rxn00781), EC 1.2.1.12, 1.2.1.13, 1.2.1.59
   NAD + Phosphate + Glyceraldehyde3-phosphate <-> NADH + 1,3-Bisphospho-D-glycerate  (cytosol)

14. ATP:3-phospho-D-glycerate 1-phosphotransferase (rxn01100), EC 2.7.2.3
   ADP + 1,3-Bisphospho-D-glycerate -> ATP + H+ + 3-Phosphoglycerate  (cytosol)

15. 2-Phospho-D-glycerate 2,3-phosphomutase (rxn01106), EC 5.4.2.1, 5.4.2.4
   2-Phospho-D-glycerate <-> 3-Phosphoglycerate  (cytosol)

16. alpha-D-Glucose 1-epimerase (rxn01171), EC 5.1.3.3
   D-Glucose <-> beta-D-Glucose  (cytosol)

17. ATP:D-glucose 6-phosphotransferase (rxn01169), EC 2.7.1.1, 2.7.1.2
   ATP + beta-D-Glucose -> ADP + beta-D-Glucose 6-phosphate  (cytosol)